Mycolicibacterium litorale NIIDNTM18
====================================

Carbohydrate-active enzymes of this genome, by CAZy family (locus or protein name [GenBank protein]).
Taxonomy ID: 758802
Lineage: cellular organisms; Bacteria; Bacillati; Actinomycetota; Actinomycetes; Mycobacteriales; Mycobacteriaceae; Mycolicibacterium
Glycoside Hydrolases (GH) in 43 proteins; GlycosylTransferases (GT) in 57 proteins; Carbohydrate Esterases (CE) in 18 proteins; Carbohydrate-Binding Modules (CBM) in 4 proteins

GH3 (2): NIIDNTM18_49460 [BCI55668.1]; NIIDNTM18_02640 [BCI50986.1]
GH5 (2): NIIDNTM18_53070 [BCI56029.1]; NIIDNTM18_37360 [BCI54458.1]
GH6 (1): NIIDNTM18_53590 [BCI56081.1]
GH13 (7): NIIDNTM18_26740 [BCI53396.1]; NIIDNTM18_34940 [BCI54216.1]; NIIDNTM18_46140 [BCI55336.1]; NIIDNTM18_30410 (TreY) [BCI53763.1]; NIIDNTM18_37250 (GlgE) [BCI54447.1]; NIIDNTM18_03910 [BCI51113.1]; NIIDNTM18_51550 (TreS) [BCI55877.1]
GH15 (2): NIIDNTM18_05240 [BCI51246.1]; NIIDNTM18_33890 [BCI54111.1]
GH16 (1): NIIDNTM18_04930 [BCI51215.1]
GH19 (2): NIIDNTM18_42050 [BCI54927.1]; NIIDNTM18_32690 [BCI53991.1]
GH26 (1): NIIDNTM18_04640 [BCI51186.1]
GH57 (1): NIIDNTM18_17970 [BCI52519.1]
GH63 (1): NIIDNTM18_54540 [BCI56176.1]
GH65 (1): NIIDNTM18_12350 [BCI51957.1]
GH76 (1): NIIDNTM18_05440 [BCI51266.1]
GH77 (1): NIIDNTM18_27890 (MalQ) [BCI53511.1]
GH87 (1): NIIDNTM18_13880 [BCI52110.1]
GH176 (1): NIIDNTM18_44510 [BCI55173.1]
GH178 (1): NIIDNTM18_51320 [BCI55854.1]
GH183 (4): NIIDNTM18_33120 [BCI54034.1]; NIIDNTM18_04870 [BCI51209.1]; NIIDNTM18_25640 [BCI53286.1]; NIIDNTM18_48860 [BCI55608.1]
GHnc (9): NIIDNTM18_34520 [BCI54174.1]; NIIDNTM18_42150 [BCI54937.1]; NIIDNTM18_33210 [BCI54043.1]; NIIDNTM18_28400 [BCI53562.1]; NIIDNTM18_34530 [BCI54175.1]; NIIDNTM18_38490 [BCI54571.1]; NIIDNTM18_41510 [BCI54873.1]; NIIDNTM18_54200 [BCI56142.1]; NIIDNTM18_16460 [BCI52368.1]
GT1 (4): NIIDNTM18_30700 [BCI53792.1]; NIIDNTM18_20880 [BCI52810.1]; NIIDNTM18_13290 [BCI52051.1]; NIIDNTM18_28450 [BCI53567.1]
GT2 (15): NIIDNTM18_13790 [BCI52101.1]; NIIDNTM18_04660 [BCI51188.1]; NIIDNTM18_50170 (Glft1) [BCI55739.1]; NIIDNTM18_13440 [BCI52066.1]; NIIDNTM18_30620 [BCI53784.1]; NIIDNTM18_05820 [BCI51304.1]; NIIDNTM18_13410 [BCI52063.1]; NIIDNTM18_50470 (Glft2) [BCI55769.1]; NIIDNTM18_13950 [BCI52117.1]; NIIDNTM18_11030 [BCI51825.1]; NIIDNTM18_46600 [BCI55382.1]; NIIDNTM18_24620 (Ppm1) [BCI53184.1]; NIIDNTM18_07780 [BCI51500.1]; NIIDNTM18_13820 [BCI52104.1]; NIIDNTM18_37850 [BCI54507.1]
GT4 (16): NIIDNTM18_26520 [BCI53374.1]; NIIDNTM18_21950 (PimA) [BCI52917.1]; NIIDNTM18_13860 [BCI52108.1]; NIIDNTM18_02460 [BCI50968.1]; NIIDNTM18_44520 [BCI55174.1]; NIIDNTM18_08320 (MgtA) [BCI51554.1]; NIIDNTM18_10070 [BCI51729.1]; NIIDNTM18_07250 (MshA) [BCI51447.1]; NIIDNTM18_13400 [BCI52062.1]; NIIDNTM18_51340 [BCI55856.1]; NIIDNTM18_31900 (PimB) [BCI53912.1]; NIIDNTM18_34750 [BCI54197.1]; NIIDNTM18_38610 [BCI54583.1]; NIIDNTM18_34710 [BCI54193.1]; NIIDNTM18_13870 [BCI52109.1]; NIIDNTM18_17960 [BCI52518.1]
GT9 (2): NIIDNTM18_13490 [BCI52071.1]; NIIDNTM18_13450 [BCI52067.1]
GT20 (1): NIIDNTM18_46240 (OtsA) [BCI55346.1]
GT28 (1): NIIDNTM18_31590 (MurG) [BCI53881.1]
GT35 (1): NIIDNTM18_37240 [BCI54446.1]
GT39 (1): NIIDNTM18_41820 [BCI54904.1]
GT51 (3): NIIDNTM18_48400 [BCI55562.1]; NIIDNTM18_15090 [BCI52231.1]; NIIDNTM18_54410 (Pona1) [BCI56163.1]
GT53 (3): NIIDNTM18_50330 [BCI55755.1]; NIIDNTM18_50320 [BCI55754.1]; NIIDNTM18_50340 [BCI55756.1]
GT81 (1): NIIDNTM18_38650 (GpgS) [BCI54587.1]
GT83 (1): NIIDNTM18_29110 (fragment) [BCI53633.1]
GT85 (1): NIIDNTM18_50310 (AftA) [BCI55753.1]
GT87 (2): NIIDNTM18_39050 (PimE) (fragment) [BCI54627.1]; NIIDNTM18_31800 [BCI53902.1]
GT89 (1): NIIDNTM18_50440 [BCI55766.1]
GT119 (2): NIIDNTM18_31600 (FtsW) [BCI53882.1]; NIIDNTM18_00190 [BCI50741.1]
GTnc (1): NIIDNTM18_13390 [BCI52061.1]
CE1 (6): NIIDNTM18_50430 [BCI55765.1]; NIIDNTM18_50420 [BCI55764.1]; NIIDNTM18_40410 [BCI54763.1]; NIIDNTM18_26770 [BCI53399.1]; NIIDNTM18_16260 (FbpB) [BCI52348.1]; NIIDNTM18_17650 (Fbpc_1) [BCI52487.1]
CE4 (2): NIIDNTM18_06910 [BCI51413.1]; NIIDNTM18_19870 [BCI52709.1]
CE4+GT2 (1): NIIDNTM18_32680 [BCI53990.1]
CE5 (7): NIIDNTM18_18220 [BCI52544.1]; NIIDNTM18_50050 [BCI55727.1]; NIIDNTM18_11860 (Cut2) [BCI51908.1]; NIIDNTM18_11870 [BCI51909.1]; NIIDNTM18_52710 (Cut5) [BCI55993.1]; NIIDNTM18_53830 (Cut4) [BCI56105.1]; NIIDNTM18_10320 [BCI51754.1]
CE14 (2): NIIDNTM18_40080 (McA) [BCI54730.1]; NIIDNTM18_38930 (MshB) [BCI54615.1]
CBM48+GH13 (4): NIIDNTM18_30400 (Glgx_1) [BCI53762.1]; NIIDNTM18_51490 (Glgx_2) [BCI55871.1]; NIIDNTM18_30420 (TreZ) [BCI53764.1]; NIIDNTM18_37260 (GlgB) [BCI54448.1]